One subsystem of EMBL GEMs Syntrophomonas palmitatica JCM 14374, a genome-scale metabolic model of Syntrophomonas palmitatica JCM 14374: 11 reactions and 1 gene.
The model file names no subsystems; reactions are grouped by the subsystem or pathway that their identifiers have in BiGG, VMH, KEGG or MetaCyc, so a group may be only a fragment of its pathway.

1. 3-deoxy -D-manno-octulosonic -acid 8-phosphate synthase, EC 2.5.1.55
   D-Arabinose 5-phosphate + H2O + Phosphoenolpyruvate -> 3-Deoxy-D-manno-octulosonate 8-phosphate + Phosphate  (cytosol)

2. 3-deoxy-manno-octulosonate-8-phosphatase, EC 3.1.3.45
   H2O + 3-Deoxy-D-manno-octulosonate 8-phosphate -> 3-Deoxy-D-manno-2-octulosonate + Phosphate  (cytosol)

3. 3-deoxy-manno-octulosonate cytidylyltransferase, EC 2.7.7.38
   CTP + 3-Deoxy-D-manno-2-octulosonate -> CMP-3-deoxy-D-manno-octulosonate + Diphosphate  (cytosol)
   Genes: WP_054693860.1

4. 3-deoxy-D-manno-octulosonic acid transferase, EC 2.4.99.12
   CMP-3-deoxy-D-manno-octulosonate + 2,3,2'3'-Tetrakis(beta-hydroxymyristoyl)-D-glucosaminyl-1,6-beta-D-glucosamine 1,4'-bisphosphate -> CMP + H+ + KDO-lipid IV(A)  (cytosol)

5. 3-deoxy-D-manno-octulosonic acid transferase, EC 2.4.99.13
   CMP-3-deoxy-D-manno-octulosonate + KDO-lipid IV(A) -> CMP + H+ + KDO(2)-lipid IV(A)  (cytosol)

6. UDP-N-acetylglucosamine acyltransferase, EC 2.3.1.129
   (R)-3-Hydroxytetradecanoyl-[acyl-carrier protein] + UDP-N-acetyl-D-glucosamine <-> Acyl carrier protein + UDP-3-O-(3-hydroxytetradecanoyl)-N-acetylglucosamine  (cytosol)

7. UDP-3-O-acetylglucosamine deacetylase, EC 3.5.1.108
   H2O + UDP-3-O-(3-hydroxytetradecanoyl)-N-acetylglucosamine -> Acetate + UDP-3-O-(3-hydroxytetradecanoyl)-D-glucosamine  (cytosol)

8. UDP-3-O-(3-hydroxymyristoyl)glucosamine acyltransferase, EC 2.3.1.191
   (R)-3-Hydroxytetradecanoyl-[acyl-carrier protein] + UDP-3-O-(3-hydroxytetradecanoyl)-D-glucosamine -> Acyl carrier protein + H+ + UDP-2,3-bis(3-hydroxytetradecanoyl)glucosamine  (cytosol)

9. Lipid A disaccaride synthase, EC 2.4.1.182
   2,3-Bis(3-hydroxytetradecanoyl)-beta-D-glucosaminyl 1-phosphate + UDP-2,3-bis(3-hydroxytetradecanoyl)glucosamine -> H+ + Lipid A Disaccharide + UDP  (cytosol)

10. Tetraacyldisaccharide 4'kinase, EC 2.7.1.130
   ATP + Lipid A Disaccharide -> ADP + H+ + 2,3,2'3'-Tetrakis(beta-hydroxymyristoyl)-D-glucosaminyl-1,6-beta-D-glucosamine 1,4'-bisphosphate  (cytosol)

11. UDP-sugar hydrolase, EC 3.6.1.54
   H2O + UDP-2,3-bis(3-hydroxytetradecanoyl)glucosamine -> 2 H+ + 2,3-Bis(3-hydroxytetradecanoyl)-beta-D-glucosaminyl 1-phosphate + UMP  (cytosol)

Subsystem: Lipopolysaccharide Biosynthesis / Recycling